Protoporphyrin-IX biosynthesis in Trujillonella endophytica

Class: Porphyrin-containing compound metabolism. Proteins placed by automatic annotation (unreviewed entries).

Sub-pathway: 5-aminolevulinate from L-glutamyl-tRNA(Glu)
Step 1 of 2: glutamyl-tRNA reductase (EC 1.2.1.70). Genes: hemA (SAMN05660991_01111, A0A1H8RHD4)
  (S)-4-amino-5-oxopentanoate + tRNA(Glu) + NADP(+) = L-glutamyl-tRNA(Glu) + NADPH + H(+) [RHEA:12344]
Step 2 of 2: glutamate-1-semialdehyde 2,1-aminomutase (EC 5.4.3.8). Genes: hemL (SAMN05660991_01116, A0A1H8RHG7)
  (S)-4-amino-5-oxopentanoate = 5-aminolevulinate [RHEA:14265]

Sub-pathway: coproporphyrinogen-III from 5-aminolevulinate
Step 1 of 4: porphobilinogen synthase (EC 4.2.1.24). Genes: SAMN05660991_01114 (A0A1H8RIP1)
  2 5-aminolevulinate = porphobilinogen + 2 H2O + H(+) [RHEA:24064]
Step 4 of 4: uroporphyrinogen decarboxylase (EC 4.1.1.37). Genes: hemE (SAMN05660991_00116, A0A1H8PEJ3)
  uroporphyrinogen III + 4 H(+) = coproporphyrinogen III + 4 CO2 [RHEA:19865]
